Heme O biosynthesis in Agromyces protaetiae

Class: Porphyrin-containing compound metabolism. Proteins placed by automatic annotation (unreviewed entries).

Sub-pathway: heme O from protoheme
Step 1 of 1: heme o synthase (EC 2.5.1.141). Genes: ctaB (ET445_12035, A0A4P6FD01)
  heme b + (2E,6E)-farnesyl diphosphate + H2O = Fe(II)-heme o + diphosphate [RHEA:28070]
